MapMan bin: RNA processing > pre-RNA splicing > U2-type-intron-specific major spliceosome > U1/U2/U4/U5-associated Sm accessory ribonucleoprotein complex > component Sm-D3
Species: Lotus japonicus
Database: MapMan bin assignment (MapMan store resource 543)
Identifier: 16.1.1.6.4
Parent bin: RNA processing > pre-RNA splicing > U2-type-intron-specific major spliceosome > U1/U2/U4/U5-associated Sm accessory ribonucleoprotein complex

Genes assigned to this bin (2):
- lotjagi4g1v0405100
- lotjagi3g1v0474900
